# Protein translocation > nucleus > nucleocytoplasmic transport > nuclear pore complex (NPC) > outer ring > scaffold nucleoporin (SEH1)

Organism: Lonicera japonica
Source: MapMan bin assignment (PLAZA 5.0)

Genes assigned to this bin (2):
- Lj8C194T1
- Lj8A209T47

Identifier: 23.5.1.1.1.7
Parent bin: Protein translocation > nucleus > nucleocytoplasmic transport > nuclear pore complex (NPC) > outer ring
